Gut microbiome atlas model msp_0441, a genome-scale metabolic model of unclassified Roseburia (metagenomic species pangenome msp_0441): subsystems with one or two reactions
The model file names no subsystems; reactions are grouped by the subsystem or pathway that their identifiers have in BiGG, VMH, KEGG or MetaCyc, so a group may be only a fragment of its pathway.

1. Pyrophosphate phosphohydrolase, EC 3.6.1.1
   H2O + PPi → 2 Phosphate + 2 H+  (cytosol)
Subsystem: (aminomethyl)phosphonate degradation

1. Ammonia:(acceptor) oxidoreductase, EC 1.7.1.10, 1.7.99.1
   NADH + 2 H+ + Hydroxylamine → H2O + NAD + NH3  (cytosol)
2. ATP:carbamate phosphotransferase, EC 2.7.2.2
   ADP + Carbamoylphosphate → ATP + H+ + Carbamate  (cytosol)
Subsystem: Nitrogen metabolism

1. pyruvate:NAD+ 2-oxidoreductase (CoA-acetylating), EC 1.2.4.1, 1.8.1.4, 2.3.1.12, 1.2.1.51
   NAD + CoA + Pyruvate → NADH + CO2 + Acetyl-CoA  (cytosol)
Subsystem: pyruvate fermentation to acetate and lactate I

1. Acetyl-CoA:orthophosphate acetyltransferase, EC 2.3.1.8
   Phosphate + Acetyl-CoA + H+ ⇌ CoA + Acetylphosphate  (cytosol)
2. ATP:acetate phosphotransferase, EC 2.7.2.1, 2.7.2.15
   ADP + Acetylphosphate → ATP + Acetate + H+  (cytosol)
Subsystem: Taurine and hypotaurine metabolism

1. Superoxide:superoxide oxidoreductase, EC 1.15.1.1
   2 O2- → O2 + H2O2  (cytosol)
Subsystem: superoxide radicals degradation

1. D-Glucose-1-phosphate phosphohydrolase, EC 3.1.3.10
   H2O + Glucose-1-phosphate → Phosphate + D-Glucose + H+  (cytosol)
Subsystem: glucose and glucose-1-phosphate degradation

1. L-Alanine racemase, EC 5.1.1.1
   L-Alanine ⇌ D-Alanine  (cytosol)
2. D-AlanineD-Alanine ligase (ADP-forming), EC 6.3.2.4
   ATP + 2 D-Alanine → ADP + Phosphate + H+ + Ala-Ala  (cytosol)
Subsystem: D-Alanine metabolism

1. (S)-3-Hydroxy-3-methylglutaryl-CoA acetoacetate-lyase, EC 4.1.3.4
   HMG-CoA ⇌ Acetyl-CoA + Acetoacetate  (cytosol)
2. Succinyl-CoA:3-oxo-acid CoA-transferase, EC 2.8.3.5
   Succinyl-CoA + Acetoacetate ⇌ Succinate + Acetoacetyl-CoA  (cytosol)
Subsystem: Synthesis and degradation of ketone bodies

1. GTP 7,8-8,9-dihydrolase, EC 3.5.4.16
   H2O + GTP → Formate + H+ + 7,8-Dihydroneopterin 3'-triphosphate  (cytosol)
Subsystem: superpathway of chorismate metabolism

1. L-Lysine carboxy-lyase, EC 4.1.1.18
   L-Lysine + H+ → CO2 + Cadaverine  (cytosol)
2. 5,10-Methylenetetrahydrofolate:glycine hydroxymethyltransferase, EC 2.1.2.1, 4.1.2.-
   Glycine + 4-Trimethylammoniobutanal ⇌ 3-Hydroxy-N6,N6,N6-trimethyl-L-lysine  (cytosol)
Subsystem: Lysine degradation

1. O-Acetyl-L-homoserine acetate-lyase (adding methanethiol), EC 2.5.1.49, 4.2.99.10
   MTTL + O-Acetyl-L-homoserine → Acetate + L-Methionine + H+  (cytosol)
Subsystem: S-methyl-5-thio-alpha-D-ribose 1-phosphate degradation II

1. Phosphoenolpyruvate:glycerone phosphotransferase, EC 2.7.1.121
   Phosphoenolpyruvate + Glycerone → Pyruvate + Glycerone-phosphate  (cytosol)
Subsystem: glycerol degradation V

1. D-Fructose 6-phosphate:D-glyceraldehyde-3-phosphate glycolaldehyde, EC 2.2.1.1
   D-fructose-6-phosphate + Glyceraldehyde3-phosphate ⇌ D-Xylulose5-phosphate + D-Erythrose4-phosphate  (cytosol)
2. Sedoheptulose 1,7-bisphosphate D-glyceraldehyde-3-phosphate-lyase, EC 4.1.2.13
   Sedoheptulose 1,7-bisphosphate ⇌ Glycerone-phosphate + D-Erythrose4-phosphate  (cytosol)
Subsystem: Carbon fixation in photosynthetic organisms

1. Acetyl-CoA:acetyl-CoA C-acetyltransferase, EC 2.3.1.9, 2.3.1.16
   CoA + 3-Oxohexanoyl-CoA → Acetyl-CoA + Butyryl-CoA  (cytosol)
Subsystem: Fatty acid elongation

1. 2,3-dihydro-2,3-dihydroxybenzoate:NAD+ oxidoreductase, EC 1.3.1.28
   NAD + 2,3-Dihydroxy-2,3-dihydrobenzoate → NADH + H+ + 2,3-Dihydroxybenzoate  (cytosol)
Subsystem: Biosynthesis of siderophore group nonribosomal peptides

1. UDP galactose:undecaprenyl-phosphate galactose phosphotransferase, EC 2.7.8.6
   UDP-galactose + Undecaprenylphosphate ⇌ UMP + alpha-D-Galactosyl-diphosphoundecaprenol  (cytosol)
Subsystem: succinoglycan biosynthesis

1. ATP:Sedoheptulose 7-phosphate 1-phosphotransferase, EC 2.7.1.11
   ATP + Sedoheptulose7-phosphate → ADP + Sedoheptulose 1,7-bisphosphate  (cytosol)
Subsystem: sedoheptulose bisphosphate bypass

1. L-Aspartate-4-semialdehyde hydro-lyase (adding pyruvate and, EC 4.2.1.52
   Pyruvate + L-Aspartate4-semialdehyde → 2 H2O + H+ + Dihydrodipicolinate  (cytosol)
Subsystem: L-lysine biosynthesis I

1. Itaconate:CoA ligase (ADP-forming), EC 6.2.1.5
   ATP + CoA + Itaconate ⇌ ADP + Phosphate + Itaconyl-CoA  (cytosol)
2. Succinyl-CoA:citramalate CoA-transferase, EC 2.8.3.7
   Succinyl-CoA + Itaconate ⇌ Succinate + Itaconyl-CoA  (cytosol)
Subsystem: C5-Branched dibasic acid metabolism

1. amygdalin beta-glucosidase, EC 3.2.1.117
   H2O + (R)-Amygdalin → D-Glucose + (R)-Prunasin  (cytosol)
2. (R)-Prunasin beta-D-glucohydrolase, EC 3.2.1.118
   H2O + (R)-Prunasin → D-Glucose + Mandelonitrile  (cytosol)
Subsystem: Cyanoamino acid metabolism

1. 2-Furoate:CoA ligase (AMP-forming), EC 6.2.1.31
   ATP + CoA + H+ + 2-Furoate → PPi + AMP + 2-Furoyl-CoA  (cytosol)
Subsystem: Furfural degradation

1. (R)-Propane-1,2-diol:NAD+ oxidoreductase, EC 1.1.1.77
   NADH + H+ + D-Lactaldehyde → NAD + (R)-1,2-Propanediol  (cytosol)
Subsystem: methylglyoxal degradation VI

1. Indole-3-acetamide amidohydrolase, EC 3.5.1.4
   H2O + Indole-3-acetamide → NH3 + Indoleacetate  (cytosol)
Subsystem: Tryptophan metabolism

1. CTP:3-deoxy-D-manno-octulosonate cytidylyltransferase, EC 2.7.7.38
   CTP + KDO → PPi + CMP-KDO  (cytosol)
Subsystem: Lipopolysaccharide biosynthesis

1. O3-Acetyl-L-serine acetate-lyase (adding hydrogen sulfide), EC 2.5.1.47
   O-Acetyl-L-serine + Selenide ⇌ Acetate + H+ + Selenocysteine  (cytosol)
Subsystem: superpathway of seleno-compound metabolism

1. epsilon-Caprolactone lactonohydrolase, EC 3.1.1.17
   H2O + 2-Oxepanone → H+ + 6-Hydroxyhexanoate  (cytosol)
Subsystem: Caprolactam degradation

1. D-threo-2,4-diaminopentanoate:NADP+ oxidoreductase(phosphorylating), EC 1.2.1.12, 1.4.1.12
   H2O + NADP + 2,4-Diaminopentanoate ⇌ NADPH + NH3 + H+ + 2-Amino-4-oxopentanoate  (cytosol)
Subsystem: D-Arginine and D-ornithine metabolism

1. dTDP-4-amino-4,6-dideoxy-D-galactose:2-oxoglutarate aminotransferase, EC 2.6.1.59, 2.6.1.33
   2-Oxoglutarate + dTDP-4-amino-4,6-dideoxy-D-galactose → L-Glutamate + dTDP-4-oxo-6-deoxy-D-glucose  (cytosol)
Subsystem: enterobacterial common antigen biosynthesis

1. 3-Ketolactose galactohydrolase, EC 3.2.1.23
   H2O + 3-Ketolactose → beta-D-Glucose + 3-Keto-beta-D-galactose  (cytosol)
Subsystem: lactose degradation II

1. rxn03562, EC 1.13.11.-
   O2 + 2,3-Dihydroxy-p-cumate → H+ + 2-Hydroxy-3-carboxy-6-oxo-7-methylocta-2,4-dienoate  (cytosol)
Subsystem: Xylene degradation

1. AMID5, EC 3.5.1.4
   H2O + Acrylamide → NH3 + Acrylate  (cytosol)
Subsystem: Styrene degradation

1. UDP-N-acetyl-D-mannosamine:N-acetyl-beta-D-, EC 2.4.1.187
   UDP-N-acetyl-D-mannosamine + Undecaprenyl diphospho N-acetyl-glucosamine ⇌ UDP + N-Acetyl-beta-D-mannosaminyl-1,4-N-acetyl-D- glucosaminyldiphosphoundecaprenol  (cytosol)
Subsystem: poly(ribitol phosphate) wall teichoic acid biosynthesis I (B. subtilis)

1. (S)-3-Hydroxybutanoyl-CoA:NADP+ oxidoreductase, EC 1.1.1.157
   NADPH + H+ + Acetoacetyl-CoA → NADP + 3-Hydroxybutanoyl-CoA  (cytosol)
Subsystem: acetyl-CoA fermentation to butanoate II

1. FMNH2:NAD+ oxidoreductase, EC 1.5.1.29
   NADH + FMN + H+ → NAD + FMNH2  (cytosol)
2. FMNH2:NADP+ oxidoreductase, EC 1.5.1.29
   NADPH + FMN + H+ → NADP + FMNH2  (cytosol)
Subsystem: Butirosin and neomycin biosynthesis

1. vestitone:NADP+ oxidoreductase, EC 1.3.1.45
   NADPH + H+ + 2'-Hydroformononetin ⇌ NADP + Vestitone  (cytosol)
Subsystem: Isoflavonoid biosynthesis

1. sedoheptulose-7-phosphate:D-glyceraldehyde-3-phosphate, EC 2.2.1.1
   ribose-5-phosphate + Aminofructose 6-phosphate → Sedoheptulose7-phosphate + Iminoerythrose 4-phosphate  (cytosol)
Subsystem: Biosynthesis of ansamycins

1. rxn04482
   FMN + (S)-4-Hydroxymandelate → FMNH2 + 4-Hydroxybenzoylformate  (cytosol)
Subsystem: Biosynthesis of vancomycin group antibiotics

1. alcohol:NAD+ oxidoreductase, EC 1.1.1.1
   NADH + H+ + 1-Naphthaldehyde → NAD + 1-Naphthalenemethanol  (cytosol)
2. alcohol:NAD+ oxidoreductase, EC 1.1.1.1
   NADH + H+ + 2-Naphthaldehyde → NAD + (2-Naphthyl)methanol  (cytosol)
Subsystem: Naphthalene degradation

1. 1,2-Dihydronaphthalene-1,2-diol dehydrogenase, EC 1.3.1.20
   NADP + 1,2-Dihydronaphthalene-1,2-diol → NADPH + H+ + 1,2-Naphthalenediol  (cytosol)
Subsystem: Metabolism of xenobiotics by cytochrome P450

1. S-adenosyl-L-methionine:precorrin-1 C-methyltransferase, EC 2.1.1.107
   S-Adenosyl-homocysteine + H+ + Precorrin 2 → S-Adenosyl-L-methionine + Precorrin 1  (cytosol)
2. S-adenosyl-L-methionine:uroporphyrinogen-III C-methyltransferase, EC 2.1.1.107
   S-Adenosyl-homocysteine + H+ + Precorrin 1 → S-Adenosyl-L-methionine + UroporphyrinogenIII  (cytosol)
Subsystem: adenosylcobalamin biosynthesis II (aerobic)

1. S-adenosyl-L-methionine:sarcosine N-methyltransferase, EC 2.1.1.156, 2.1.1.157
   S-Adenosyl-L-methionine + Sarcosine → S-Adenosyl-homocysteine + H+ + Dimethylglycine  (cytosol)
2. S-adenosyl-L-methionine:N,N-dimethylglycine N-methyltransferase, EC 2.1.1.157
   S-Adenosyl-homocysteine + H+ + BET → S-Adenosyl-L-methionine + Dimethylglycine  (cytosol)
Subsystem: glycine betaine biosynthesis IV (from glycine)

1. 2-alpha-D-glucosyl-D-glucose:phosphate beta-D-glucosyltransferase, EC 2.4.1.230
   Phosphate + H+ + 2-alpha-D-Glucosyl-D-glucose ⇌ D-Glucose + beta-D-Glucose 1-phosphate  (cytosol)
Subsystem: kojibiose degradation

1. formyl-CoA:oxalate CoA-transferase, EC 2.8.3.16
   Oxalate + Formyl-CoA ⇌ Formate + Oxalyl-CoA  (cytosol)
Subsystem: oxalate degradation II

1. fatty-acid--CoA ligase (tetradecanoate), EC 6.2.1.3
   ATP + CoA + H+ + Myristic acid → PPi + AMP + Myristoyl-CoA  (cytosol)
Subsystem: long-chain fatty acid activation

1. Hydrogen:NAD+ oxidoreductase, EC 1.12.1.2
   NAD + H2 → NADH + H+  (cytosol)
Subsystem: hydrogen oxidation II (aerobic, NAD)

1. GDPmannose:dolichyl-phosphate O-beta-D-mannosyltransferase, EC 2.4.1.83
   GDP-mannose + Dolichyl phosphate ⇌ GDP + Dolichyl phosphate D-mannose  (cytosol)
Subsystem: N-Glycan biosynthesis

1. S-(5-deoxy-D-ribos-5-yl)-L-homocysteine homocysteine-lyase, EC 4.4.1.21
   S-Ribosylhomocysteine → Homocysteine + 4-5-dihydroxy-2-3-pentanedione  (cytosol)
Subsystem: S-adenosyl-L-methionine cycle I

1. Acetyl-CoA:1-alkyl-sn-glycero-3-phosphate 2-O-acetyltransferase, EC 2.3.1.51
   Acyl-CoA + 1-Alkyl-sn-glycero-3-phosphate → CoA + 2-Acyl-1-alkyl-sn-glycero-3-phosphate  (cytosol)
Subsystem: Ether lipid metabolism

1. CDPabequose:D-mannosyl-L-rhamnosyl-D-galactose-1-diphospholipid, EC 2.4.1.60
   CDP-abequose + D-Mannosyl-L-rhamnosyl-D-galactose-1-diphospholipid ⇌ CDP + D-Abequosyl-D-mannosyl-rhamnosyl-D-galactose-1-diphospholipid  (cytosol)
Subsystem: Salmonella enterica serotype O:4 O antigen biosynthesis (group B1)

1. N-Acetyl-D-galactosaminyl-(N-acetylneuraminyl)-D-galactosyl-D-, EC 3.2.1.52
   H2O + GM2 → N-Acetyl-D-chondrosamine + GM3  (cytosol)
Subsystem: Glycosphingolipid biosynthesis - ganglio series

1. hydrogen:NADP+ oxidoreductase, EC 1.12.1.2
   NADP + H2 → NADPH + H+  (cytosol)
Subsystem: hydrogen oxidation III (anaerobic, NADP)

1. rxn07456, EC 6.3.5.5
   2 ATP + NH3 + H2CO3 → 2 ADP + Phosphate + H+ + Carbamoylphosphate  (cytosol)
Subsystem: UREA CYCLE

1. D-Ala-D-Ala dipeptidase, EC 3.4.13.22, 3.4.17.14
   H2O + Ala-Ala ⇌ 2 D-Alanine  (cytosol)
Subsystem: vancomycin resistance I

1. rxn07489, EC 3.1.3.-
   H2O + L-Galactose 1-phosphate → Phosphate + H+ + L-Galactose  (cytosol)
Subsystem: Ascorbate and aldarate metabolism

1. rxn07573, EC 1.1.1.-
   NADPH + H+ + 3-Oxostearoyl-CoA → NADP + 3-Hydroxystearoyl-CoA  (cytosol)
Subsystem: Biosynthesis of unsaturated fatty acids

1. (E)-cinnamoyl-CoA:(R)-phenyllactate CoA-transferase, EC 2.8.3.17
   PLCT + (E)-Cinnamoyl-CoA ⇌ (E)-Cinnamate + (R)-Phenyllactyl-CoA  (cytosol)
Subsystem: Tropane, piperidine and pyridine alkaloid biosynthesis

1. 2-Oxogluterate dehydrogenase, EC 1.2.4.2, 1.8.1.4, 2.3.1.61
   NAD + CoA + 2-Oxoglutarate → NADH + CO2 + Succinyl-CoA  (cytosol)
Subsystem: superpathway of cytosolic glycolysis (plants), pyruvate dehydrogenase and TCA cycle

1. enoyl-[acyl-carrier-protein] reductase (NADH) (n-C16:0), EC 1.3.1.9
   NADH + H+ + (2E)-Hexadecenoyl-[acp] → NAD + Palmitoyl-ACP  (cytosol)
Subsystem: superpathway of fatty acid biosynthesis II (plant)

1. ketol-acid reductoisomerase (2-Acetolactate), EC 1.1.1.86
   NADPH + H+ + 2-Aceto-2-hydroxybutanoate → NADP + 2,3-Dihydroxy-3-methylvalerate  (cytosol)
Subsystem: superpathway of branched chain amino acid biosynthesis

1. Spermidine acetyltransferase, EC 2.3.1.57
   Acetyl-CoA + Spermidine → CoA + H+ + N1-Acetylspermidine  (cytosol)
Subsystem: spermine and spermidine degradation I

1. stearoyl-glycerol-3-phosphate O-acyltransferase, EC 2.3.1.15
   Glycerol-3-phosphate + strcoa → CoA + 1-octadecanoyl-sn-glycerol 3-phosphate  (cytosol)
Subsystem: superpathway of phospholipid biosynthesis I (bacteria)

1. S-sulfanylglutathione:oxygen oxidoreductase, EC 1.13.11.18
   H2O + O2 + S-Sulfanylglutathione → GSH + Sulfite  (cytosol)
Subsystem: sulfide oxidation III (persulfide dioxygenase)

1. trans-3-Chloro-2-propene-1-ol:NAD+ oxidoreductase, EC 1.1.1.1
   NAD + trans-3-Chloro-2-propene-1-ol ⇌ NADH + H+ + 3-Chloroallyl aldehyde  (cytosol)
2. cis-3-Chloro-2-propene-1-ol:NAD+ oxidoreductase, EC 1.1.1.1
   NAD + cis-3-Chloro-2-propene-1-ol ⇌ NADH + H+ + cis-3-Chloroallyl aldehyde  (cytosol)
Subsystem: Chloroalkane and chloroalkene degradation

1. 2-dehydro-L-idonate:NADP+ 5-oxidoreductase, EC 1.1.1.274
   NADP + L-Sorbosonate ⇌ NADPH + H+ + 2,5-diketo-D-gluconate  (cytosol)
Subsystem: ketogluconate metabolism

1. 4-isopropenyl-7-methyloxepan-2-one lactonohydrolase, EC 3.1.1.83
   H2O + (4S,7R)-4-Isopropenyl-7-methyl-2-oxo-oxepanone → (3S)-6-Hydroxy-3-isopropenyl-heptanoate  (cytosol)
Subsystem: Limonene and pinene degradation

1. ATP synthase (four protons for one ATP) (periplasm), EC 3.6.3.14, 7.1.2.2
   ADP [cytosol] + Phosphate [cytosol] + 4 H+ [extracellularC] → H2O [cytosol] + ATP [cytosol] + 3 H+ [cytosol]
Subsystem: ATP biosynthesis

1. 4-Methyl-2-oxopentanoate:NAD+ oxidoreductase, EC 1.2.1.25
   ADP + Phosphate + Isovaleryl-CoA → ATP + CoA + Isovaleric acid  (cytosol)
Subsystem: L-leucine degradation I